# Polyketide sugar unit biosynthesis - Methanospirillum purgamenti
KEGG pathway mrtj00523
Organism: Methanospirillum purgamenti (Prokaryotes > Archaea > Methanobacteriota > Methanospirillum)
The steps and any description are KEGG's general ones. This genome's genes are matched to them by orthology.
Class: Metabolism > Metabolism of terpenoids and polyketides

dTDP-L-Rha biosynthesis, Glc-1P => dTDP-L-Rha (module M00793, complete in this genome):
1) D-Glucose 1-phosphate => dTDP-glucose. dTTP + D-Glucose 1-phosphate <=> Diphosphate + dTDP-glucose (R02328, EC 2.7.7.24). Catalysed by glucose-1-phosphate thymidylyltransferase: rfbA (KHC33_01540), KHC33_02675; UDP-N-acetylglucosamine diphosphorylase / glucose-1-phosphate thymidylyltransferase / UDP-N-acetylgalactosamine diphosphorylase / glucosamine-1-phosphate N-acetyltransferase / galactosamine-1-phosphate N-acetyltransferase: KHC33_02680.
2) dTDP-glucose => dTDP-4-oxo-6-deoxy-D-glucose. dTDP-glucose <=> dTDP-4-oxo-6-deoxy-D-glucose + H2O (R06513, EC 4.2.1.46). Catalysed by dTDP-glucose 4,6-dehydratase: rfbB (KHC33_01555).
3) dTDP-4-oxo-6-deoxy-D-glucose <=> dTDP-4-dehydro-beta-L-rhamnose (R06514, EC 5.1.3.13). Catalysed by dTDP-4-dehydrorhamnose 3,5-epimerase: KHC33_01000, rfbC (KHC33_01545).
4) dTDP-4-dehydro-beta-L-rhamnose => dTDP-L-rhamnose. dTDP-L-rhamnose + NADP+ <=> dTDP-4-dehydro-beta-L-rhamnose + NADPH + H+ (R02777, EC 1.1.1.133). Catalysed by dTDP-4-dehydrorhamnose reductase: rfbD (KHC33_01550).

Modules complete in this genome:
  dTDP-L-Rha biosynthesis, Glc-1P => dTDP-L-Rha (M00793)
